Calvin cycle in Tardiphaga robiniae

Class: Carbohydrate biosynthesis. Proteins placed by automatic annotation (unreviewed entries).

Member: fructose-bisphosphate aldolase (EC 4.1.2.13). Genes: A4A58_01290 (A0A161RP36), A4A58_10415 (A0A161SP08)
  beta-D-fructose 1,6-bisphosphate = D-glyceraldehyde 3-phosphate + dihydroxyacetone phosphate [RHEA:14729]
